# One carbon pool by folate - Salinigranum rubrum
KEGG pathway srub00670
Organism: Salinigranum rubrum (Prokaryotes > Archaea > Methanobacteriota > Salinigranum)
The steps and any description are KEGG's general ones. This genome's genes are matched to them by orthology.
Class: Metabolism > Metabolism of cofactors and vitamins

## C1-unit interconversion, prokaryotes (module M00140, partly present)
1) Tetrahydrofolate <=> 5,10-Methylenetetrahydrofolate. 5,10-Methylenetetrahydrofolate + Glycine + H2O <=> Tetrahydrofolate + L-Serine (R00945, EC 2.1.2.1). Catalysed by glycine hydroxymethyltransferase: C2R22_12640.
2) 5,10-Methylenetetrahydrofolate <=> 5,10-Methenyltetrahydrofolate. 5,10-Methylenetetrahydrofolate + NADP+ <=> 5,10-Methenyltetrahydrofolate + NADPH (R01220, EC 1.5.1.5). Catalysed by methylenetetrahydrofolate dehydrogenase (NADP+) / methenyltetrahydrofolate cyclohydrolase: C2R22_12620.
3) 5,10-Methenyltetrahydrofolate <=> 10-Formyltetrahydrofolate. 5,10-Methenyltetrahydrofolate + H2O <=> 10-Formyltetrahydrofolate + H+ (R01655, EC 3.5.4.9). Catalysed by methylenetetrahydrofolate dehydrogenase (NADP+) / methenyltetrahydrofolate cyclohydrolase: C2R22_12620.
4) 10-Formyltetrahydrofolate <=> Tetrahydrofolate. Reaction R00943. No gene is listed for this step.

## Further reactions
  Tetrahydrofolate <=> 5,10-Methylenetetrahydrofolate. [Protein]-S8-aminomethyldihydrolipoyllysine + Tetrahydrofolate <=> Dihydrolipoylprotein + 5,10-Methylenetetrahydrofolate + Ammonia (R04125, EC 2.1.2.10). Catalysed by glycine cleavage system T protein (aminomethyltransferase): C2R22_01755, gcvT (C2R22_14000).
  5,10-Methylenetetrahydrofolate <=> Dihydrofolate. dUMP + 5,10-Methylenetetrahydrofolate <=> Dihydrofolate + dTMP (R02101, EC 2.1.1.45). Catalysed by thymidylate synthase: thyA (C2R22_10465).
  Dihydrofolate <=> Tetrahydrofolate. Tetrahydrofolate + NAD+ <=> Dihydrofolate + NADH + H+ (R00936, EC 1.5.1.3). Catalysed by dihydrofolate reductase: C2R22_07825, C2R22_10470.
  Dihydrofolate <=> Tetrahydrofolate. Tetrahydrofolate + NADP+ <=> Dihydrofolate + NADPH + H+ (R00939, EC 1.5.1.3). Catalysed by dihydrofolate reductase: C2R22_07825, C2R22_10470.
  5,10-Methenyltetrahydrofolate => Folinic acid. Folinic acid <=> 5,10-Methenyltetrahydrofolate + H2O (R02300, EC 2.1.2.10). Catalysed by glycine cleavage system T protein (aminomethyltransferase): C2R22_01755, gcvT.
  Folinic acid => 5,10-Methenyltetrahydrofolate. ATP + Folinic acid + H+ <=> ADP + Orthophosphate + 5,10-Methenyltetrahydrofolate (R02301, EC 6.3.3.2). Catalysed by 5-formyltetrahydrofolate cyclo-ligase: C2R22_17110.
  5,10-Methenyltetrahydrofolate => Tetrahydrofolate. 5'-Phosphoribosylglycinamide + 5,10-Methenyltetrahydrofolate + H2O <=> 5'-Phosphoribosyl-N-formylglycinamide + Tetrahydrofolate (R04326, EC 2.1.2.2). Catalysed by phosphoribosylglycinamide/phosphoribosylaminoimidazolecarboxamide formyltransferase: C2R22_07015.
  10-Formyltetrahydrofolate => Tetrahydrofolate. 10-Formyltetrahydrofolate + H2O <=> Formate + Tetrahydrofolate (R00944, EC 3.5.1.10). Catalysed by formyltetrahydrofolate deformylase: C2R22_18190.
  10-Formyltetrahydrofolate <=> Tetrahydrofolate. 10-Formyltetrahydrofolate + 5'-Phosphoribosylglycinamide <=> Tetrahydrofolate + 5'-Phosphoribosyl-N-formylglycinamide (R04325, EC 2.1.2.2). Catalysed by phosphoribosylglycinamide/phosphoribosylaminoimidazolecarboxamide formyltransferase: C2R22_07015.
  10-Formyltetrahydrofolate <=> Tetrahydrofolate. 10-Formyltetrahydrofolate + 1-(5'-Phosphoribosyl)-5-amino-4-imidazolecarboxamide <=> Tetrahydrofolate + 1-(5'-Phosphoribosyl)-5-formamido-4-imidazolecarboxamide (R04560, EC 2.1.2.3). Catalysed by phosphoribosylglycinamide/phosphoribosylaminoimidazolecarboxamide formyltransferase: C2R22_07015.
  Folate => Tetrahydrofolate. Tetrahydrofolate + 2 NAD+ <=> Folate + 2 NADH + 2 H+ (R00937, EC 1.5.1.3). Catalysed by dihydrofolate reductase: C2R22_07825, C2R22_10470.
  Folate => Tetrahydrofolate. Tetrahydrofolate + 2 NADP+ <=> Folate + 2 NADPH + 2 H+ (R00940, EC 1.5.1.3). Catalysed by dihydrofolate reductase: C2R22_07825, C2R22_10470.
  Folate <=> Dihydrofolate. Dihydrofolate + NAD+ <=> Folate + NADH + H+ (R02235, EC 1.5.1.3). Catalysed by dihydrofolate reductase: C2R22_07825, C2R22_10470.
  Folate <=> Dihydrofolate. Dihydrofolate + NADP+ <=> Folate + NADPH + H+ (R02236, EC 1.5.1.3). Catalysed by dihydrofolate reductase: C2R22_07825, C2R22_10470.
